# External stimuli response > pathogen > defense mechanisms > pathogen polygalacturonase inhibitor (PGIP)

Organism: Actinidia chinensis
Source: MapMan bin assignment (PLAZA 5.0)

Genes assigned to this bin (1):
- Actinidia39875

Identifier: 26.9.3.4
Parent bin: External stimuli response > pathogen > defense mechanisms
